Glycine, serine and threonine metabolism - Allosaccharopolyspora coralli
KEGG pathway sace00260
Organism: Allosaccharopolyspora coralli (Prokaryotes > Bacteria > Actinomycetota > Allosaccharopolyspora)
Derived from the reference map by orthology, which does not show that the pathway is active here.
Class: Metabolism > Amino acid metabolism

## Threonine biosynthesis, aspartate => homoserine => threonine (module M00018, complete in this genome)
1. L-Aspartate => 4-Phospho-L-aspartate. ATP + L-Aspartate <=> ADP + 4-Phospho-L-aspartate (R00480, EC 2.7.2.4). Catalysed by aspartate kinase: GIY23_01185.
2. 4-Phospho-L-aspartate => L-Aspartate 4-semialdehyde. L-Aspartate 4-semialdehyde + Orthophosphate + NADP+ <=> 4-Phospho-L-aspartate + NADPH + H+ (R02291, EC 1.2.1.11). Catalysed by aspartate-semialdehyde dehydrogenase: GIY23_01190.
3. L-Aspartate 4-semialdehyde <=> L-Homoserine. L-Homoserine + NAD+ <=> L-Aspartate 4-semialdehyde + NADH + H+ (R01773, EC 1.1.1.3). Catalysed by homoserine dehydrogenase: GIY23_09830, GIY23_18170. Alternatively: L-Homoserine + NADP+ <=> L-Aspartate 4-semialdehyde + NADPH + H+ (R01775, EC 1.1.1.3). Catalysed by homoserine dehydrogenase: GIY23_09830, GIY23_18170.
4. L-Homoserine => O-Phospho-L-homoserine. ATP + L-Homoserine <=> ADP + O-Phospho-L-homoserine (R01771, EC 2.7.1.39). Catalysed by homoserine kinase: GIY23_18160.
5. O-Phospho-L-homoserine => L-Threonine. O-Phospho-L-homoserine + H2O <=> L-Threonine + Orthophosphate (R01466, EC 4.2.3.1). Catalysed by threonine synthase: GIY23_06530, GIY23_18165.

## Ectoine biosynthesis, aspartate => ectoine (module M00033, complete in this genome)
1. L-Aspartate => 4-Phospho-L-aspartate. Reaction R00480 (GIY23_01185), as in step 1 of module M00018.
2. 4-Phospho-L-aspartate => L-Aspartate 4-semialdehyde. Reaction R02291 (GIY23_01190), as in step 2 of module M00018.
3. L-Aspartate 4-semialdehyde => L-2,4-Diaminobutanoate. L-Glutamate + L-Aspartate 4-semialdehyde <=> 2-Oxoglutarate + L-2,4-Diaminobutanoate (R06977, EC 2.6.1.76). Catalysed by diaminobutyrate-2-oxoglutarate transaminase: ectB (GIY23_02045).
4. L-2,4-Diaminobutanoate => N(gamma)-Acetyldiaminobutyrate. L-2,4-Diaminobutanoate + Acetyl-CoA <=> N(gamma)-Acetyldiaminobutyrate + CoA (R06978, EC 2.3.1.178). Catalysed by L-2,4-diaminobutyric acid acetyltransferase: ectA (GIY23_02040).
5. N(gamma)-Acetyldiaminobutyrate => Ectoine. N(gamma)-Acetyldiaminobutyrate <=> H2O + Ectoine (R06979, EC 4.2.1.108). Catalysed by L-ectoine synthase: ectC (GIY23_02050).

## Betaine biosynthesis, choline => betaine (module M00555, complete in this genome)
1. Choline => Betaine aldehyde. Choline + Oxygen <=> Betaine aldehyde + Hydrogen peroxide (R01022, EC 1.1.3.17). Catalysed by choline oxidase: GIY23_14910.
2. Betaine aldehyde => Betaine. Betaine aldehyde + NAD+ + H2O <=> Betaine + NADH + 2 H+ (R02565, EC 1.2.1.8). Catalysed by betaine-aldehyde dehydrogenase: GIY23_14900, GIY23_10555. Alternatively: Betaine aldehyde + NADP+ + H2O <=> Betaine + NADPH + 2 H+ (R02566, EC 1.2.1.8). Catalysed by betaine-aldehyde dehydrogenase: GIY23_14900, GIY23_10555. Alternatively: Betaine aldehyde + Oxygen + H2O <=> Betaine + Hydrogen peroxide (R08211, EC 1.1.3.17). Catalysed by choline oxidase: GIY23_14910.

## Serine biosynthesis, glycerate-3P => serine (module M00020, complete in this genome)
1. 3-Phospho-D-glycerate <=> 3-Phosphonooxypyruvate. 3-Phospho-D-glycerate + NAD+ <=> 3-Phosphonooxypyruvate + NADH + H+ (R01513, EC 1.1.1.95). Catalysed by D-3-phosphoglycerate dehydrogenase / 2-oxoglutarate reductase: GIY23_17650.
2. 3-Phosphonooxypyruvate <=> O-Phospho-L-serine. O-Phospho-L-serine + 2-Oxoglutarate <=> 3-Phosphonooxypyruvate + L-Glutamate (R04173, EC 2.6.1.52). Catalysed by phosphoserine aminotransferase: GIY23_02615.
3. O-Phospho-L-serine => L-Serine. O-Phospho-L-serine + H2O <=> L-Serine + Orthophosphate (R00582, EC 3.1.3.3). Catalysed by phosphoserine phosphatase: serB (GIY23_05260).

## Glycine cleavage system (module M00621, complete in this genome)
1. Glycine + Lipoylprotein <=> [Protein]-S8-aminomethyldihydrolipoyllysine + CO2 (R03425, EC 1.4.4.2). Catalysed by glycine cleavage system P protein (glycine dehydrogenase): gcvP (GIY23_10280).
2. [Protein]-S8-aminomethyldihydrolipoyllysine + Tetrahydrofolate <=> Dihydrolipoylprotein + 5,10-Methylenetetrahydrofolate + Ammonia (R04125, EC 2.1.2.10). Catalysed by glycine cleavage system T protein (aminomethyltransferase): gcvT (GIY23_15930).
3. Dihydrolipoylprotein => Lipoylprotein. Dihydrolipoylprotein + NAD+ <=> Lipoylprotein + NADH + H+ (R03815, EC 1.8.1.4). Catalysed by dihydrolipoyl dehydrogenase: lpdA (GIY23_15780), lpdA (GIY23_07495).
4. From the substrate of step 2: Glycine + Tetrahydrofolate => Ammonia + 5,10-Methylenetetrahydrofolate. Glycine + Tetrahydrofolate + NAD+ <=> 5,10-Methylenetetrahydrofolate + Ammonia + CO2 + NADH + H+ (R01221, EC 1.4.1.27). Catalysed by glycine cleavage system P protein (glycine dehydrogenase): gcvP; dihydrolipoyl dehydrogenase: lpdA; glycine cleavage system T protein (aminomethyltransferase): gcvT; glycine cleavage system H protein: gcvH (GIY23_18430), gcvH (GIY23_10260).

## Cysteine biosynthesis, homocysteine + serine => cysteine (module M00338, complete in this genome)
1. L-Serine + L-Homocysteine => L-Cystathionine. L-Serine + L-Homocysteine <=> L-Cystathionine + H2O (R01290, EC 4.2.1.22). Catalysed by cystathionine beta-synthase: GIY23_03790.
2. L-Cystathionine <=> L-Cysteine. L-Cystathionine + H2O <=> L-Cysteine + Ammonia + 2-Oxobutanoate (R01001, EC 4.4.1.1). Catalysed by cystathionine gamma-lyase: GIY23_17555.

## Betaine degradation, bacteria, betaine => pyruvate (module M00975, partly present)
1. Betaine => N,N-Dimethylglycine. Reaction R13016. No gene is listed for this step.
2. N,N-Dimethylglycine => Sarcosine. N,N-Dimethylglycine + Tetrahydrofolate + Oxygen <=> Sarcosine + 5,10-Methylenetetrahydrofolate + Hydrogen peroxide (R01564, EC 1.5.3.10). Catalysed by dimethylglycine oxidase: GIY23_13960, GIY23_15620.
3. Sarcosine => Glycine. Sarcosine + H2O + Oxygen <=> Glycine + Formaldehyde + Hydrogen peroxide (R00610, EC 1.5.3.1). Catalysed by sarcosine oxidase, subunit alpha: GIY23_13990; sarcosine oxidase, subunit beta: GIY23_13980; sarcosine oxidase, subunit delta: GIY23_13985; sarcosine oxidase, subunit gamma: GIY23_13995. Alternatively: Sarcosine + Tetrahydrofolate + Oxygen <=> Glycine + 5,10-Methylenetetrahydrofolate + Hydrogen peroxide (R12967, EC 1.5.3.24). Catalysed by sarcosine oxidase, subunit alpha: GIY23_13990; sarcosine oxidase, subunit beta: GIY23_13980; sarcosine oxidase, subunit delta: GIY23_13985; sarcosine oxidase, subunit gamma: GIY23_13995.
4. Glycine <=> L-Serine. 5,10-Methylenetetrahydrofolate + Glycine + H2O <=> Tetrahydrofolate + L-Serine (R00945, EC 2.1.2.1). Catalysed by glycine hydroxymethyltransferase: GIY23_13975, GIY23_15935.
5. L-Serine => Pyruvate. L-Serine <=> Pyruvate + Ammonia (R00220, EC 4.3.1.17, 4.3.1.19). Catalysed by L-serine dehydratase: GIY23_18425, GIY23_14000; threonine dehydratase: GIY23_03810.

## Further reactions
- L-2,4-Diaminobutanoate => 1,3-Diaminopropane. L-2,4-Diaminobutanoate <=> 1,3-Diaminopropane + CO2 (R07650, EC 4.1.1.86). Catalysed by L-2,4-diaminobutyrate decarboxylase: GIY23_11795.
- Ectoine => 5-Hydroxyectoine. Ectoine + 2-Oxoglutarate + Oxygen <=> 5-Hydroxyectoine + Succinate + CO2 (R08050, EC 1.14.11.55). Catalysed by ectoine hydroxylase: thpD (GIY23_02055).
- L-Threonine <=> Glycine. L-Threonine <=> Glycine + Acetaldehyde (R00751, EC 4.1.2.48). Catalysed by threonine aldolase: GIY23_21730.
- Glycine => Glyoxylate. Glycine + H2O + Oxygen <=> Glyoxylate + Ammonia + Hydrogen peroxide (R00366, EC 1.4.3.3). Catalysed by D-amino-acid oxidase: GIY23_04150.
- Sarcosine => Betaine. 2 S-Adenosyl-L-methionine + Sarcosine <=> 2 S-Adenosyl-L-homocysteine + Betaine (R10061, EC 2.1.1.157). Catalysed by glycine/sarcosine/dimethylglycine N-methyltransferase: GIY23_10125.
- Glycine <=> L-2-Amino-3-oxobutanoic acid. Acetyl-CoA + Glycine <=> CoA + L-2-Amino-3-oxobutanoic acid (R00371, EC 2.3.1.29). Catalysed by glycine C-acetyltransferase: GIY23_18480.
- Glycine <=> Glyoxylate. Glycine + 2-Oxoglutarate <=> Glyoxylate + L-Glutamate (R00372, EC 2.6.1.44). Catalysed by alanine-glyoxylate transaminase / serine-glyoxylate transaminase / serine-pyruvate transaminase: GIY23_12060.
- Creatine => Sarcosine. Creatine + H2O <=> Sarcosine + Urea (R01566, EC 3.5.3.3). Catalysed by creatinase: GIY23_15095.
- Glycine <=> L-Allothreonine. L-Allothreonine <=> Glycine + Acetaldehyde (R06171, EC 4.1.2.48). Catalysed by threonine aldolase: GIY23_21730.
- Glycine => N,N-Dimethylglycine. 2 S-Adenosyl-L-methionine + Glycine <=> 2 S-Adenosyl-L-homocysteine + N,N-Dimethylglycine (R10060, EC 2.1.1.156). Catalysed by glycine/sarcosine/dimethylglycine N-methyltransferase: GIY23_10125.
- L-Threonine => 2-Oxobutanoate. L-Threonine <=> 2-Oxobutanoate + Ammonia (R00996, EC 4.3.1.19). Catalysed by threonine dehydratase: GIY23_03810.
- L-Threonine => L-2-Amino-3-oxobutanoic acid. L-Threonine + NAD+ <=> L-2-Amino-3-oxobutanoic acid + NADH + H+ (R01465, EC 1.1.1.103). Catalysed by threonine 3-dehydrogenase: GIY23_18475.
- L-Serine <=> Hydroxypyruvate. L-Serine + Pyruvate <=> Hydroxypyruvate + L-Alanine (R00585, EC 2.6.1.51). Catalysed by alanine-glyoxylate transaminase / serine-glyoxylate transaminase / serine-pyruvate transaminase: GIY23_12060.
- L-Serine <=> Glycine. L-Serine + Glyoxylate <=> Hydroxypyruvate + Glycine (R00588, EC 2.6.1.45). Catalysed by alanine-glyoxylate transaminase / serine-glyoxylate transaminase / serine-pyruvate transaminase: GIY23_12060.
- L-Serine => L-Cysteine. L-Serine + Hydrogen sulfide <=> L-Cysteine + H2O (R00891, EC 4.2.1.22). Catalysed by cystathionine beta-synthase: GIY23_03790.
- L-Serine => Phosphatidylserine. CDP-diacylglycerol + L-Serine <=> CMP + Phosphatidylserine (R01800, EC 2.7.8.8). Catalysed by CDP-diacylglycerol---serine O-phosphatidyltransferase: pssA (GIY23_02200).
- L-Serine => L-Tryptophan. L-Serine + Indoleglycerol phosphate <=> L-Tryptophan + D-Glyceraldehyde 3-phosphate + H2O (R02722, EC 4.2.1.20). Catalysed by tryptophan synthase alpha chain: GIY23_16055; tryptophan synthase beta chain: trpB (GIY23_16060).
- D-Glycerate => 2-Phospho-D-glycerate. D-Glycerate + ATP <=> 2-Phospho-D-glycerate + ADP (R08572, EC 2.7.1.165). Catalysed by glycerate 2-kinase: GIY23_15365, GIY23_00340, GIY23_19910, GIY23_11895.
- 2-Phospho-D-glycerate <=> 3-Phospho-D-glycerate (R01518, EC 5.4.2.11). Catalysed by 2,3-bisphosphoglycerate-dependent phosphoglycerate mutase: GIY23_21055.

## Modules complete in this genome
- Serine biosynthesis, glycerate-3P => serine (M00020)
- Ectoine biosynthesis, aspartate => ectoine (M00033)
- Cysteine biosynthesis, homocysteine + serine => cysteine (M00338)
- Threonine biosynthesis, aspartate => homoserine => threonine (M00018)
- Betaine biosynthesis, choline => betaine (M00555)
- Glycine cleavage system (M00621)
